Organism: Carica papaya
Source: MapMan bin assignment (PLAZA 5.0)

Genes assigned to this bin (1):
- Cpa.g.sc178.24

MapMan bin: Cell wall organisation > hemicellulose > xyloglucan > modification and degradation > xyloglucan O-acetyltransferase (AXY9)
Identifier: 21.2.1.2.1
Parent bin: Cell wall organisation > hemicellulose > xyloglucan > modification and degradation
